Organism: Methylorubrum populi BJ001. Proteins placed by automatic annotation (unreviewed entries).

Sub-pathway: 5-aminolevulinate from glycine
Step 1 of 1: 5-aminolevulinate synthase (EC 2.3.1.37). Genes: Mpop_5349 (B1ZAV9), Mpop_1944 (B1ZKB5)
  succinyl-CoA + glycine + H(+) = 5-aminolevulinate + CO2 + CoA [RHEA:12921]

Sub-pathway: coproporphyrinogen-III from 5-aminolevulinate
Step 1 of 4: porphobilinogen synthase (EC 4.2.1.24). Genes: Mpop_4758 (B1ZJT8)
  2 5-aminolevulinate = porphobilinogen + 2 H2O + H(+) [RHEA:24064]
Step 2 of 4: hydroxymethylbilane synthase (EC 2.5.1.61). Genes: hemC (Mpop_5394, B1ZBS8)
  4 porphobilinogen + H2O = hydroxymethylbilane + 4 NH4(+) [RHEA:13185]
Step 4 of 4: uroporphyrinogen decarboxylase (EC 4.1.1.37). Genes: hemE (Mpop_1494, B1ZF87)
  uroporphyrinogen III + 4 H(+) = coproporphyrinogen III + 4 CO2 [RHEA:19865]

Sub-pathway: protoporphyrinogen-IX from coproporphyrinogen-III (AdoMet route)
Step 1 of 1: coproporphyrinogen dehydrogenase (EC 1.3.98.3). Genes: Mpop_0435 (B1ZJ39)
  coproporphyrinogen III + 2 S-adenosyl-L-methionine = protoporphyrinogen IX + 2 5'-deoxyadenosine + 2 L-methionine + 2 CO2 [RHEA:15425]

Sub-pathway: protoporphyrin-IX from protoporphyrinogen-IX
Step 1 of 1. Genes: Mpop_1496 (B1ZF89)
  protoporphyrinogen IX + 3 A = protoporphyrin IX + 3 AH2 [RHEA:62000]

Pathway: protoporphyrin-IX biosynthesis (porphyrin-containing compound metabolism) in Methylorubrum populi BJ001.
